Organism: Zoysia japonica ssp. nagirizaki
Source: MapMan bin assignment (PLAZA 5.0)

T3-class gamma-glutamyl transpeptidase (4):
Zjn_sc00011.1.g04480.1.sm.mk Zjn_sc00011.1.g04490.1.am.mk Zjn_sc00058.1.g01020.1.sm.mk Zjn_sc00058.1.g01005.1.br

MapMan bin: Protein homeostasis > proteolysis > threonine-type peptidase activities
Identifier: 19.4.4
Parent bin: Protein homeostasis > proteolysis
Child terms with annotated genes: Protein homeostasis > proteolysis > threonine-type peptidase activities > T3-class gamma-glutamyl transpeptidase (GGT) (4)
